FMN biosynthesis in Atopomonas hussainii

Class: Cofactor biosynthesis. Proteins placed by automatic annotation (unreviewed entries).

Sub-pathway: FMN from riboflavin (ATP route)
Step 1 of 1: riboflavin kinase (EC 2.7.1.26); FAD synthase (EC 2.7.7.2). Genes: SAMN05216214_104140 (A0A1H7J0Y4)
  riboflavin + ATP = FMN + ADP + H(+) [RHEA:14357]
  FMN + ATP + H(+) = FAD + diphosphate [RHEA:17237]
